Serine biosynthesis in Moellerella wisconsensis W65

Genome GCF_022592395.1 (Gammaproteobacteria); 4 of 4 orthologous groups present.

- SerA, Phosphoglycerate dehydrogenase (COG0111; EC 1.1.1.95): MNY66_RS07620 (WP_047256481.1, 313 aa), MNY66_RS09990 (WP_241500765.1, 375 aa), MNY66_RS11090 (WP_047255291.1, 416 aa)
- SerC, Phosphoserine aminotransferase (COG1932; EC 2.6.1.52): MNY66_RS04985 (WP_047255494.1, 362 aa)
- SerB, Phosphoserine phosphatase (COG0560; EC 3.1.3.3): MNY66_RS01335 (WP_053907450.1, 220 aa), MNY66_RS13325 (WP_047255050.1, 325 aa)
- GlyA, Glycine/serine hydroxymethyltransferase (COG0112; EC 2.1.2.1): MNY66_RS10440 (WP_047256024.1, 417 aa)
